# Coenzyme metabolism > lipoic acid biosynthesis > lipoate synthase

Organism: Oropetium thomaeum
Source: MapMan bin assignment (PLAZA 5.0)

Genes assigned to this bin (1):
- Ot_Chr6_g20724

Identifier: 7.15.1
Parent bin: Coenzyme metabolism > lipoic acid biosynthesis
